Glycerolipid metabolism - Flavobacterium capsici
KEGG pathway fcj00561
Organism: Flavobacterium capsici (Prokaryotes > Bacteria > Bacteroidota > Flavobacterium)
Genes are placed on KEGG's reference pathway by orthology. The organism may not use every step.
Only part of this genome's gene assignments is listed here.
Class: Metabolism > Lipid metabolism

Reactions:
- 1-Acyl-sn-glycerol 3-phosphate => Phosphatidate. Phosphatidate + CoA <=> 1-Acyl-sn-glycerol 3-phosphate + Acyl-CoA (R02241, EC 2.3.1.51). Catalysed by 1-acyl-sn-glycerol-3-phosphate acyltransferase: RN605_10445, RN605_10470.
- 1,2-Diacyl-sn-glycerol => Phosphatidate. ATP + 1,2-Diacyl-sn-glycerol <=> ADP + Phosphatidate (R02240, EC 2.7.1.107). Catalysed by diacylglycerol kinase (ATP): RN605_03940.
- D-Glyceraldehyde <=> D-Glycerate. D-Glyceraldehyde + NAD+ + H2O <=> D-Glycerate + NADH + H+ (R01752, EC 1.2.1.3). Catalysed by aldehyde dehydrogenase (NAD+): RN605_04600, RN605_11775.
- Glycerol <=> D-Glyceraldehyde. Glycerol + NADP+ <=> D-Glyceraldehyde + NADPH + H+ (R01041, EC 1.1.1.2). Catalysed by alcohol dehydrogenase (NADP+): RN605_00880.
